Pentose phosphate pathway in Rhododendron simsii

Class: Carbohydrate degradation. Proteins placed by automatic annotation (unreviewed entries).

Sub-pathway: D-ribose 5-phosphate from D-ribulose 5-phosphate (non-oxidative stage)
Step 1 of 1: ribose-5-phosphate isomerase (EC 5.3.1.6). Genes: RHSIM_Rhsim09G0100800 (A0A834GFI7), RHSIM_Rhsim05G0161100 (A0A834LNX6)
  aldehydo-D-ribose 5-phosphate = D-ribulose 5-phosphate [RHEA:14657]

Sub-pathway: D-glyceraldehyde 3-phosphate and beta-D-fructose 6-phosphate from D-ribose 5-phosphate and D-xylulose 5-phosphate (non-oxidative stage)
Step 2 of 3: transaldolase (EC 2.2.1.2). Genes: RHSIM_Rhsim12G0017100 (A0A834L8H1)
  D-sedoheptulose 7-phosphate + D-glyceraldehyde 3-phosphate = D-erythrose 4-phosphate + beta-D-fructose 6-phosphate [RHEA:17053]

Sub-pathway: D-ribulose 5-phosphate from D-glucose 6-phosphate (oxidative stage)
Step 1 of 3: glucose-6-phosphate dehydrogenase (NADP(+)) (EC 1.1.1.49); glucose-6-phosphate dehydrogenase [NAD(P)(+)] (EC 1.1.1.363). Genes: RHSIM_RhsimUnG0241400 (A0A834FVF5), RHSIM_Rhsim06G0175900 (A0A834GUA3), RHSIM_Rhsim11G0099300 (A0A834LB33), RHSIM_Rhsim10G0011000 (A0A834LDX1), RHSIM_Rhsim06G0176300 (A0A834LJA6)
  D-glucose 6-phosphate + NADP(+) = 6-phospho-D-glucono-1,5-lactone + NADPH + H(+) [RHEA:15841]
Step 2 of 3: 6-phosphogluconolactonase (EC 3.1.1.31). Genes: RHSIM_Rhsim12G0074200 (A0A834G3M9), RHSIM_Rhsim09G0208500 (A0A834GD57), RHSIM_Rhsim09G0126100 (A0A834GFQ4), RHSIM_Rhsim01G0188900 (A0A834HFM2), RHSIM_Rhsim01G0189000 (A0A834HTX8), RHSIM_Rhsim03G0212900 (A0A834LRX7), RHSIM_Rhsim03G0213000 (A0A834LW28)
  6-phospho-D-glucono-1,5-lactone + H2O = 6-phospho-D-gluconate + H(+) [RHEA:12556]
Step 3 of 3: phosphogluconate dehydrogenase (NADP(+)-dependent, decarboxylating) (EC 1.1.1.44). Genes: RHSIM_Rhsim09G0117700 (A0A834GFH2), RHSIM_Rhsim02G0239600 (A0A834HCF4)
  6-phospho-D-gluconate + NADP(+) = D-ribulose 5-phosphate + CO2 + NADPH [RHEA:10116]

Not placed at a step:
Other members. Genes: RHSIM_Rhsim07G0104300 (A0A834GVI9), RHSIM_Rhsim01G0187800 (A0A834HIL6)
